A KEGG organism pathway
Organism: Gorilla gorilla gorilla (western lowland gorilla) (Eukaryotes > Animals > Mammals > Primates)
The steps and any description are KEGG's general ones. This genome's genes are matched to them by orthology.

[Reactions]
1-Phosphatidyl-D-myo-inositol => (GlcNAc)1 (Ino-P)1. UDP-N-acetyl-D-glucosamine + 1-Phosphatidyl-D-myo-inositol <=> UDP + G00143 (R05916, EC 2.4.1.198). Catalysed by phosphatidylinositol N-acetylglucosaminyltransferase subunit A: PIGA (101137863).

[Other genes on the map]
PIGC (101135238): phosphatidylinositol N-acetylglucosaminyltransferase subunit

Name of this pathway: Glycosylphosphatidylinositol (GPI)-anchor biosynthesis - Gorilla gorilla gorilla (western lowland gorilla)
KEGG pathway ggo00563
Class: Metabolism > Glycan biosynthesis and metabolism

[Modules complete in this genome]
GPI-anchor biosynthesis, core oligosaccharide (M00065)
GPI-anchor remodeling (M00983)
